MapMan bin: Protein homeostasis > autophagy > initiation complex > kinase component ATG1
Species: Actinidia chinensis
Database: MapMan bin assignment (PLAZA 5.0)
Identifier: 19.3.1.1
Parent bin: Protein homeostasis > autophagy > initiation complex

Genes assigned to this bin (2):
- Actinidia06657
- Actinidia13825
